Glycolate biosynthesis in Pseudomonas bijieensis

Class: Organic acid metabolism. Proteins placed by automatic annotation (unreviewed entries).

Sub-pathway: glycolate from 2-phosphoglycolate
Step 1 of 1: phosphoglycolate phosphatase (EC 3.1.3.18). Genes: GN234_21160 (A0A6N1CK86)
  2-phosphoglycolate + H2O = glycolate + phosphate [RHEA:14369]
